Pathway: Carbon fixation in photosynthetic organisms - Sphaerobacter thermophilus
KEGG pathway sti00710
Organism: Sphaerobacter thermophilus (Prokaryotes > Bacteria > Thermomicrobiota > Sphaerobacter)
The steps and any description are KEGG's general ones. This genome's genes are matched to them by orthology.
Class: Metabolism > Energy metabolism

Reductive pentose phosphate cycle (Calvin cycle) (module M00165, partly present)
Step 1: CO2 + D-Ribulose 1,5-bisphosphate => 3-Phospho-D-glycerate. Reaction R00024. No gene is listed for this step.
Step 2: 3-Phospho-D-glycerate => 3-Phospho-D-glyceroyl phosphate. ATP + 3-Phospho-D-glycerate <=> ADP + 3-Phospho-D-glyceroyl phosphate (R01512, EC 2.7.2.3). Catalysed by phosphoglycerate kinase: Sthe_1252.
Step 3: 3-Phospho-D-glyceroyl phosphate => D-Glyceraldehyde 3-phosphate. D-Glyceraldehyde 3-phosphate + Orthophosphate + NAD+ <=> 3-Phospho-D-glyceroyl phosphate + NADH + H+ (R01061, EC 1.2.1.12). Catalysed by glyceraldehyde 3-phosphate dehydrogenase (phosphorylating): Sthe_1253.
Step 4: D-Glyceraldehyde 3-phosphate <=> Glycerone phosphate (R01015, EC 5.3.1.1). Catalysed by triosephosphate isomerase (TIM): Sthe_1251.
Step 5: D-Glyceraldehyde 3-phosphate + Glycerone phosphate => D-Fructose 1,6-bisphosphate. D-Fructose 1,6-bisphosphate <=> Glycerone phosphate + D-Glyceraldehyde 3-phosphate (R01068, EC 4.1.2.13). Catalysed by fructose-bisphosphate aldolase, class II: Sthe_1951.
Step 6: D-Fructose 1,6-bisphosphate => D-Fructose 6-phosphate. D-Fructose 1,6-bisphosphate + H2O <=> D-Fructose 6-phosphate + Orthophosphate (R00762, EC 3.1.3.11). Catalysed by fructose-1,6-bisphosphatase II: Sthe_1002.
Step 7: D-Fructose 6-phosphate + D-Glyceraldehyde 3-phosphate <=> D-Erythrose 4-phosphate + D-Xylulose 5-phosphate (R01067, EC 2.2.1.1). Catalysed by transketolase: Sthe_1759, Sthe_1760.
Step 8: D-Erythrose 4-phosphate + Glycerone phosphate => Sedoheptulose 1,7-bisphosphate. Sedoheptulose 1,7-bisphosphate <=> Glycerone phosphate + D-Erythrose 4-phosphate (R01829, EC 4.1.2.13). Catalysed by fructose-bisphosphate aldolase, class II: Sthe_1951.
Step 9: From the product of step 7: D-Erythrose 4-phosphate + D-Fructose 6-phosphate => Sedoheptulose 7-phosphate + D-Glyceraldehyde 3-phosphate. Sedoheptulose 7-phosphate + D-Glyceraldehyde 3-phosphate <=> D-Erythrose 4-phosphate + D-Fructose 6-phosphate (R08575, EC 2.2.1.2). Catalysed by transaldolase / glucose-6-phosphate isomerase: Sthe_2434.
Step 10: From the product of step 8: Sedoheptulose 1,7-bisphosphate => Sedoheptulose 7-phosphate. Reaction R01845. No gene is listed for this step.
Step 11: Sedoheptulose 7-phosphate + D-Glyceraldehyde 3-phosphate <=> D-Ribose 5-phosphate + D-Xylulose 5-phosphate (R01641, EC 2.2.1.1). Catalysed by transketolase: Sthe_1759, Sthe_1760.
Step 12: D-Ribose 5-phosphate <=> D-Ribulose 5-phosphate (R01056, EC 5.3.1.6). Catalysed by ribose 5-phosphate isomerase A: Sthe_1758.
Step 13: From the product of step 11: D-Xylulose 5-phosphate => D-Ribulose 5-phosphate. D-Ribulose 5-phosphate <=> D-Xylulose 5-phosphate (R01529, EC 5.1.3.1). Catalysed by ribulose-phosphate 3-epimerase: Sthe_1685.
Step 14: D-Ribulose 5-phosphate => D-Ribulose 1,5-bisphosphate. Reaction R01523. No gene is listed for this step.

Further reactions
Oxaloacetate => (S)-Malate. (S)-Malate + NAD+ <=> Oxaloacetate + NADH + H+ (R00342, EC 1.1.1.37). Catalysed by malate dehydrogenase: Sthe_1112.
Pyruvate => Phosphoenolpyruvate. ATP + Pyruvate + Orthophosphate <=> AMP + Phosphoenolpyruvate + Diphosphate (R00206, EC 2.7.9.1). Catalysed by pyruvate, orthophosphate dikinase: Sthe_0770.
Oxaloacetate => Phosphoenolpyruvate. ATP + Oxaloacetate <=> ADP + Phosphoenolpyruvate + CO2 (R00341, EC 4.1.1.49). Catalysed by phosphoenolpyruvate carboxykinase (ATP): Sthe_1319.

Compounds on the reference map, across all species
H2O; CO2; Pyruvate; Oxaloacetate; L-Alanine; L-Aspartate; Phosphoenolpyruvate; D-Fructose 6-phosphate; Glycerone phosphate; D-Ribose 5-phosphate; D-Glyceraldehyde 3-phosphate; (S)-Malate; 3-Phospho-D-glycerate; D-Ribulose 5-phosphate; D-Xylulose 5-phosphate; 3-Phospho-D-glyceroyl phosphate; D-Erythrose 4-phosphate; D-Fructose 1,6-bisphosphate; Sedoheptulose 1,7-bisphosphate; D-Ribulose 1,5-bisphosphate; Sedoheptulose 7-phosphate

Related pathways
Glycolysis / Gluconeogenesis; Phenylalanine, tyrosine and tryptophan biosynthesis; Glyoxylate and dicarboxylate metabolism; Other carbon fixation pathways
